Pathway: Degradation of flavonoids - Streptantibioticus cattleyicolor NRRL 8057 = DSM 46488
KEGG pathway scy00946
Organism: Streptantibioticus cattleyicolor NRRL 8057 = DSM 46488 (Prokaryotes > Bacteria > Actinomycetota > Streptantibioticus)
Derived from the reference map by orthology, which does not show that the pathway is active here.
Class: Metabolism > Biosynthesis of other secondary metabolites

Flavonoids are polyphenolic compounds with the C6-C3-C6 skeleton structure. Natural flavonoids, including their O-glycoside and C-glycoside forms, are synthesized as plant secondary metabolites and thus ubiquitously found in foods of plant origin. Because of the potential health benefits of dietary flavonoids, there has been much interest in characterizing the involvement of gut microbiome and identifying key metabolites and their interactions. For example, equol metabolized from soy products is known to have estrogenic activity.

Reactions:
- Daidzin => Daidzein. Daidzin + H2O <=> Daidzein + beta-D-Glucose (R13051, EC 3.2.1.21). Catalysed by beta-glucosidase: SCATT_01040; beta-glucosidase: SCATT_00690, SCATT_47590.
- Genistin => Genistein. Genistin + H2O <=> Genistein + beta-D-Glucose (R13052, EC 3.2.1.21). Catalysed by beta-glucosidase: SCATT_01040; beta-glucosidase: SCATT_00690, SCATT_47590.
- Isoquercitrin => Quercetin. Isoquercitrin + H2O <=> Quercetin + beta-D-Glucose (R13065, EC 3.2.1.21). Catalysed by beta-glucosidase: SCATT_01040; beta-glucosidase: SCATT_00690, SCATT_47590.
- Naringenin 7-O-beta-D-glucoside => Naringenin. Naringenin 7-O-beta-D-glucoside + H2O <=> Naringenin + beta-D-Glucose (R13081, EC 3.2.1.21). Catalysed by beta-glucosidase: SCATT_01040; beta-glucosidase: SCATT_00690, SCATT_47590.

Compounds on the reference map, across all species:
Oxaloacetate; Quercetin; Naringenin; 4-Hydroxyphenylacetate; Phloretin; Dihydrokaempferol; 3,4-Dihydroxyphenylacetate; Apigenin; Luteolin; Taxifolin; Phloretate; Phloroglucinol; Isoquercitrin; Rutin; Eriodictyol; Kaempferol; Genistein; Naringenin 7-O-beta-D-glucoside; Genistin; Naringin; Daidzein; Daidzin; 3,4-Dihydroxyphenylpropanoate; Puerarin; 4-Hydroxycinnamoylmethane; Equol; Dihydrogenistein; Alphitonin; Maesopsin; (R)-Dihydrodaidzein; (S)-Dihydrodaidzein; (3S,4R)-Tetrahydrodaidzein; O-Desmethylangolensin; 6'-Hydroxy-O-desmethylangolensin; 3-Hydroxyphloretin; 5,7,8-Trihydroxy-2-(4-hydroxyphenyl)-2,3-dihydro-4H-chromen-4-one; (2E,4E)-2,4-Dihydroxy-4-[6-(4-hydroxyphenyl)-2,4-dioxodihydro-2H-pyran-3(4H)-ylidene]but-2-enoate; 5-(4-Hydroxyphenyl)-3-oxovalero-delta-lactone; 5-Hydroxy-5-(4-hydroxyphenyl)-3-oxopentanoate; 4-Hydroxy-4-(4-hydroxyphenyl)-butan-2-one

Related pathways:
- Citrate cycle (TCA cycle)
